AMP biosynthesis via salvage pathway in Cohnella nanjingensis

Class: Purine metabolism. Proteins placed by automatic annotation (unreviewed entries).

Sub-pathway: AMP from ADP
Step 1 of 1: adenylate kinase (EC 2.7.4.3). Genes: adk (H7C19_30880, A0A7X0RZ03)
  AMP + ATP = 2 ADP [RHEA:12973]

Sub-pathway: AMP from adenine
Step 1 of 1: adenine phosphoribosyltransferase (EC 2.4.2.7). Genes: apt (H7C19_26700, A0A7X0RV62)
  AMP + diphosphate = 5-phospho-alpha-D-ribose 1-diphosphate + adenine [RHEA:16609]
